AMP biosynthesis via de novo pathway in Pseudoclavibacter caeni

Class: Purine metabolism. Proteins placed by automatic annotation (unreviewed entries).

Sub-pathway: AMP from IMP
Step 1 of 2: adenylosuccinate synthase (EC 6.3.4.4). Genes: purA (F8O02_08005, A0A7C8FS87)
  IMP + L-aspartate + GTP = N(6)-(1,2-dicarboxyethyl)-AMP + GDP + phosphate + 2 H(+) [RHEA:15753]
